Organism: Buchananella hordeovulneris. Proteins placed by automatic annotation (unreviewed entries).

Sub-pathway: carbamoyl phosphate from L-arginine
Step 1 of 2: arginine deiminase (EC 3.5.3.6). Genes: arcA (BSZ40_09235, A0A1Q5PUC4)
  L-arginine + H2O = L-citrulline + NH4(+) [RHEA:19597]

Pathway: L-arginine degradation via ADI pathway (amino-acid degradation) in Buchananella hordeovulneris.
